NAD biosynthesis in Desulfurispirillum indicum S5

Genome GCF_000177635.2 (Other_Bacteria); 7 of 9 orthologous groups present.

- NadB, Aspartate oxidase (COG0029; EC 1.4.3.16): SELIN_RS03565 (WP_013505328.1, 504 aa)
  L-aspartate + O2 = iminosuccinate + H2O2
- NadA, Quinolinate synthase (COG0379; EC 2.5.1.72): SELIN_RS01250 (WP_013504889.1, 308 aa)
  iminosuccinate + dihydroxyacetone phosphate = quinolinate + phosphate + 2 H2O + H(+)
- NadC, Nicotinate-nucleotide pyrophosphorylase (COG0157; EC 2.4.2.19): SELIN_RS05450 (WP_013505675.1, 276 aa)
  nicotinate beta-D-ribonucleotide + CO2 + diphosphate = quinolinate + 5-phospho-alpha-D-ribose 1-diphosphate + 2 H(+)
- PncB, Nicotinate phosphoribosyltransferase (COG1488; EC 6.3.4.21): SELIN_RS12420 (WP_013506991.1, 398 aa)
  5-phospho-alpha-D-ribose 1-diphosphate + nicotinate + ATP + H2O = nicotinate beta-D-ribonucleotide + ADP + phosphate + diphosphate
- NadD, Nicotinate mononucleotide adenylyltransferase (COG1057; EC 2.7.7.18): SELIN_RS06055 (WP_013505781.1, 204 aa)
  nicotinate beta-D-ribonucleotide + ATP + H(+) = deamido-NAD(+) + diphosphate
- NadE, NAD+ synthase (COG0171; EC 6.3.1.5): SELIN_RS02060 (WP_013505050.1, 632 aa)
  deamido-NAD(+) + NH4(+) + ATP = AMP + diphosphate + NAD(+) + H(+)
- PncC, Nicotinamide mononucleotide deamidase (COG1546; EC 3.5.1.42): SELIN_RS09375 (WP_013506424.1, 412 aa)
  beta-nicotinamide D-ribonucleotide + H2O = nicotinate beta-D-ribonucleotide + NH4(+)
Not found in this genome: NadR (COG1056), NadR3 (COG3172)
